2-deoxy-D-ribose 1-phosphate degradation in Catellicoccus marimammalium M35/04/3

Class: Carbohydrate degradation. Proteins placed by automatic annotation (unreviewed entries).

Sub-pathway: D-glyceraldehyde 3-phosphate and acetaldehyde from 2-deoxy-alpha-D-ribose 1-phosphate
Step 2 of 2: deoxyribose-phosphate aldolase (EC 4.1.2.4). Genes: deoC (C683_1221, K8ZMW8)
  2-deoxy-D-ribose 5-phosphate = D-glyceraldehyde 3-phosphate + acetaldehyde [RHEA:12821]
